Organism: Cenchrus purpureus
Source: MapMan bin assignment (PLAZA 5.0)

Genes assigned to this bin (17):
GWHGAORA008800, GWHGAORA026196, GWHGAORA054413, GWHGAORA061776, GWHGAORA003736, GWHGAORA052362, GWHGAORA057907, GWHGAORA014828, GWHGAORA037545, GWHGAORA017658, GWHGAORA047495, GWHGAORA018196, GWHGAORA038674, GWHGAORA015656, GWHGAORA020642, GWHGAORA003716, GWHGAORA053898

MapMan bin: Protein homeostasis > protein quality control > Hsp60 chaperone system > chaperone (Hsp60)
Identifier: 19.1.7.1
Parent bin: Protein homeostasis > protein quality control > Hsp60 chaperone system
